Sulfate assimilation in Cyanistes caeruleus

Class: Sulfur metabolism. Proteins placed by automatic annotation (unreviewed entries).

Other members. Genes: PAPSS1 (A0A8C0UPZ2), PAPSS2 (A0A8C0VE01)
